# Tyrosine metabolism - Siminovitchia fortis
KEGG pathway sfor00350
Organism: Siminovitchia fortis (Prokaryotes > Bacteria > Bacilli > Siminovitchia)
Projected from a reference pathway through KEGG orthologs, so not all of it need apply to this organism.
Class: Metabolism > Amino acid metabolism

Homoprotocatechuate degradation, homoprotocatechuate => 2-oxohept-3-enedioate (module M00533, partly present)
Step 1: 3,4-Dihydroxyphenylacetate <=> 2-Hydroxy-5-carboxymethylmuconate semialdehyde. Reaction R03303. No gene is listed for this step.
Step 2: 2-Hydroxy-5-carboxymethylmuconate semialdehyde <=> 5-Carboxymethyl-2-hydroxymuconate. 2-Hydroxy-5-carboxymethylmuconate semialdehyde + NAD+ + H2O <=> 5-Carboxymethyl-2-hydroxymuconate + NADH + H+ (R04418, EC 1.2.1.60). Catalysed by 5-carboxymethyl-2-hydroxymuconic-semialdehyde dehydrogenase: hpaE (QNH23_14330).
Step 3: 5-Carboxymethyl-2-hydroxymuconate <=> 5-Carboxy-2-oxohept-3-enedioate (R04379, EC 5.3.3.10). Catalysed by 5-carboxymethyl-2-hydroxymuconate isomerase: QNH23_14300.
Step 4: 5-Carboxy-2-oxohept-3-enedioate => 2-Hydroxyhepta-2,4-dienedioate. 5-Carboxy-2-oxohept-3-enedioate <=> 2-Hydroxyhepta-2,4-dienedioate + CO2 (R04380, EC 4.1.1.68). Catalysed by 5-oxopent-3-ene-1,2,5-tricarboxylate decarboxylase / 2-hydroxyhepta-2,4-diene-1,7-dioate isomerase: QNH23_14305, QNH23_14310.
Step 5: 2-Hydroxyhepta-2,4-dienedioate <=> 2-Oxohept-3-enedioate. 2-Oxohept-3-enedioate <=> 2-Hydroxyhepta-2,4-dienedioate (R04134, EC 5.3.3.-). Catalysed by 5-oxopent-3-ene-1,2,5-tricarboxylate decarboxylase / 2-hydroxyhepta-2,4-diene-1,7-dioate isomerase: QNH23_14305, QNH23_14310.

Further reactions
* L-Tyrosine <=> 3-(4-Hydroxyphenyl)pyruvate. L-Tyrosine + 2-Oxoglutarate <=> 3-(4-Hydroxyphenyl)pyruvate + L-Glutamate (R00734, EC 2.6.1.1, 2.6.1.9). Catalysed by aspartate aminotransferase: QNH23_05905; histidinol-phosphate aminotransferase: hisC (QNH23_05995), QNH23_10780.
* 4-Hydroxyphenylacetate => 3,4-Dihydroxyphenylacetate. 4-Hydroxyphenylacetate + Oxygen + NADH + H+ <=> 3,4-Dihydroxyphenylacetate + NAD+ + H2O (R02698, EC 1.14.14.9). Catalysed by 4-hydroxyphenylacetate 3-monooxygenase: hpaB (QNH23_06980), hpaB (QNH23_14325).
* L-Tyrosine <=> 3-(4-Hydroxyphenyl)pyruvate. L-Tyrosine + H2O + NAD+ <=> 3-(4-Hydroxyphenyl)pyruvate + Ammonia + NADH + H+ (R09830, EC 1.4.1.20). Catalysed by phenylalanine dehydrogenase: QNH23_12685.
* Succinate semialdehyde => Succinate. Succinate semialdehyde + NAD+ + H2O <=> Succinate + NADH + H+ (R00713, EC 1.2.1.16). Catalysed by succinate-semialdehyde dehydrogenase / glutarate-semialdehyde dehydrogenase: QNH23_11065, QNH23_17090, QNH23_18200.
* Succinate semialdehyde => Succinate. Succinate semialdehyde + NADP+ + H2O <=> Succinate + NADPH + H+ (R00714, EC 1.2.1.16, 1.2.1.79). Catalysed by succinate-semialdehyde dehydrogenase / glutarate-semialdehyde dehydrogenase: QNH23_11065, QNH23_17090, QNH23_18200.
* 3-Hydroxyphenylacetate => 3,4-Dihydroxyphenylacetate. 3-Hydroxyphenylacetate + Oxygen + NADH + H+ <=> 3,4-Dihydroxyphenylacetate + NAD+ + H2O (R03299, EC 1.14.14.9). Catalysed by 4-hydroxyphenylacetate 3-monooxygenase: hpaB.
* 3,4-Dihydroxyphenylethyleneglycol <=> 3,4-Dihydroxymandelaldehyde. 3,4-Dihydroxyphenylethyleneglycol + NAD+ <=> 3,4-Dihydroxymandelaldehyde + NADH + H+ (R04880, EC 1.1.1.1). Catalysed by S-(hydroxymethyl)glutathione dehydrogenase / alcohol dehydrogenase: QNH23_10750; alcohol dehydrogenase, propanol-preferring: adhP (QNH23_11360).
